L-serine biosynthesis in Grimontia sedimenti

Class: Amino-acid biosynthesis. Proteins placed by automatic annotation (unreviewed entries).

Sub-pathway: L-serine from 3-phospho-D-glycerate
Step 1 of 3: phosphoglycerate dehydrogenase (EC 1.1.1.95); 2-oxoglutarate reductase (EC 1.1.1.399). Genes: serA (G5S52_21365, A0A6M1RQ59)
  (2R)-3-phosphoglycerate + NAD(+) = 3-phosphooxypyruvate + NADH + H(+) [RHEA:12641]
  (R)-2-hydroxyglutarate + NAD(+) = 2-oxoglutarate + NADH + H(+) [RHEA:49612]
Step 2 of 3: phosphoserine transaminase (EC 2.6.1.52). Genes: serC (G5S52_08930, A0A6M1RC61)
  O-phospho-L-serine + 2-oxoglutarate = 3-phosphooxypyruvate + L-glutamate [RHEA:14329]
  4-(phosphooxy)-L-threonine + 2-oxoglutarate = (R)-3-hydroxy-2-oxo-4-phosphooxybutanoate + L-glutamate [RHEA:16573]
Step 3 of 3: phosphoserine phosphatase (EC 3.1.3.3). Genes: serB (G5S52_08565, A0A6M1RJ25)
  O-phospho-D-serine + H2O = D-serine + phosphate [RHEA:24873]
  O-phospho-L-serine + H2O = L-serine + phosphate [RHEA:21208]
